Vitamins and Cofactor Biosynthesis in Mycobacterium sinense JDM601
Subsystem of EMBL GEMs Mycobacterium sinense JDM601, a genome-scale metabolic model of Mycobacterium sinense JDM601. It holds 7 reactions and 4 genes.
The model file names no subsystems; reactions are grouped by the subsystem or pathway that their identifiers have in BiGG, VMH, KEGG or MetaCyc, so a group may be only a fragment of its pathway.

reaction | equation | compartment | EC | gene rule | PMID
Acyl Carrier Protein Synthase | CoA + H2O -> 2 H+ + Pantetheine 4'-phosphate + Adenosine 3',5'-bisphosphate | cytosol | 3.6.1.- | WP_081465682.1 | -
Hydroxymethylpyrimidine kinase (CTP) | 4-Amino-5-hydroxymethyl-2-methylpyrimidine + CTP -> 4-Amino-2-methyl-5-phosphomethylpyrimidine + CDP + H+ | cytosol | - | WP_013827336.1 | -
Hydroxymethylpyrimidine kinase (UTP) | 4-Amino-5-hydroxymethyl-2-methylpyrimidine + UTP -> 4-Amino-2-methyl-5-phosphomethylpyrimidine + H+ + UDP | cytosol | - | WP_013827336.1 | -
Hydroxymethylpyrimidine kinase (GTP) | 4-Amino-5-hydroxymethyl-2-methylpyrimidine + GTP -> 4-Amino-2-methyl-5-phosphomethylpyrimidine + GDP + H+ | cytosol | - | WP_013827336.1 | -
2C-methyl-D-erythritol 2,4 cyclodiphosphate dehydratase | 2-C-methyl-D-erythritol 2,4-cyclodiphosphate + H+ + Ferredoxin (reduced form 4:2) -> 1-hydroxy-2-methyl-2-(E)-butenyl 4-diphosphate + H2O + Ferredoxin (oxidized form 4:2) | cytosol | - | WP_013829518.1 | -
5,10-methylenetetrahydrofolate reductase (FADH2) | FADH2 + H+ + 5,10-Methylenetetrahydrofolate -> 5-Methyltetrahydrofolate + FAD | cytosol | 1.7.99.5 | - | -
Phosphopantothenate-cysteine ligase | D-4'-Phosphopantothenate + CTP + L-Cysteine -> N-((R)-4-Phosphopantothenoyl)-L-cysteine + CDP + H+ + Phosphate | cytosol | 6.3.2.5 | WP_013829237.1 | -